Pyridoxal 5'-phosphate biosynthesis in Actinocrinis puniceicyclus

Class: Cofactor biosynthesis. Proteins placed by automatic annotation (unreviewed entries).

Member: pyridoxal 5'-phosphate synthase (glutamine hydrolyzing) (EC 4.3.3.6). Genes: pdxS (KGA66_19365, A0A8J7WMR7)
  aldehydo-D-ribose 5-phosphate + D-glyceraldehyde 3-phosphate + L-glutamine = pyridoxal 5'-phosphate + L-glutamate + phosphate + 3 H2O + H(+) [RHEA:31507]
